Sucrose metabolism in Bacillus salacetis

Class: Glycan biosynthesis. Proteins placed by automatic annotation (unreviewed entries).

Other members. Genes: D3H55_19885 (A0A3A1QPW8)
